L-leucine biosynthesis in Nocardiopsis aegyptia

Class: Amino-acid biosynthesis. Proteins placed by automatic annotation (unreviewed entries).

Sub-pathway: L-leucine from 3-methyl-2-oxobutanoate
Step 1 of 4: 2-isopropylmalate synthase (EC 2.3.3.13). Genes: leuA (HNR10_001399, A0A7Z0EK12)
  3-methyl-2-oxobutanoate + acetyl-CoA + H2O = (2S)-2-isopropylmalate + CoA + H(+) [RHEA:21524]
Step 2 of 4: 3-isopropylmalate dehydratase (EC 4.2.1.33). Genes: leuC (HNR10_002011, A0A7Z0EL66), leuD (HNR10_002010, A0A7Z0JA77)
  (2R,3S)-3-isopropylmalate = (2S)-2-isopropylmalate [RHEA:32287]
Step 4 of 4: branched-chain-amino-acid transaminase (EC 2.6.1.42). Genes: HNR10_002024 (A0A7Z0J9F9)
  L-leucine + 2-oxoglutarate = 4-methyl-2-oxopentanoate + L-glutamate [RHEA:18321]
  L-valine + 2-oxoglutarate = 3-methyl-2-oxobutanoate + L-glutamate [RHEA:24813]
  L-isoleucine + 2-oxoglutarate = (S)-3-methyl-2-oxopentanoate + L-glutamate [RHEA:24801]
